MapMan bin: Chromatin organisation > post-translational histone modification > histone deacetylation > HD1 histone deacetylase family > class-I histone deacetylase activities > HDA9-PWR deacetylation complex
Species: Malus domestica
Database: MapMan bin assignment (PLAZA 5.0)
Identifier: 12.3.2.1.1.1
Parent bin: Chromatin organisation > post-translational histone modification > histone deacetylation > HD1 histone deacetylase family > class-I histone deacetylase activities
Child terms with annotated genes: Chromatin organisation > post-translational histone modification > histone deacetylation > HD1 histone deacetylase family > class-I histone deacetylase activities > HDA9-PWR deacetylation complex > deacetylase component HDA9 (1); Chromatin organisation > post-translational histone modification > histone deacetylation > HD1 histone deacetylase family > class-I histone deacetylase activities > HDA9-PWR deacetylation complex > component PWR (3); Chromatin organisation > post-translational histone modification > histone deacetylation > HD1 histone deacetylase family > class-I histone deacetylase activities > HDA9-PWR deacetylation complex > component HOS15 (3)

Chromatin organisation > post-translational histone modification > histone deacetylation > HD1 histone deacetylase family > class-I histone deacetylase activities > HDA9-PWR deacetylation complex > deacetylase component HDA9 (1):
MD11G1159400

Chromatin organisation > post-translational histone modification > histone deacetylation > HD1 histone deacetylase family > class-I histone deacetylase activities > HDA9-PWR deacetylation complex > component PWR (3):
- MD01G1110800
- MD07G1176800
- MD12G1111500

Chromatin organisation > post-translational histone modification > histone deacetylation > HD1 histone deacetylase family > class-I histone deacetylase activities > HDA9-PWR deacetylation complex > component HOS15 (3):
- MD02G1179800
- MD15G1075300
- MD15G1290400
